EMBL GEMs Mangrovibacter phragmitis MP23: genome-scale metabolic model of Mangrovibacter phragmitis MP23
Built automatically with CarveMe from the RefSeq genome (Machado et al. 2018, PMID 30192979).

The model has 2637 reactions, 1667 metabolites and 1377 genes. Metabolites by compartment: cytosol 917, periplasm 418, extracellular space 332.
The model file names no subsystems; reactions are grouped by the subsystem or pathway that their identifiers have in BiGG, VMH, KEGG or MetaCyc, so a group may be only a fragment of its pathway.

Subsystems (reactions, genes):
- Exchange and demand reactions: 330, 0
- Transport, Inner Membrane: 294, 243
- Transport, Outer Membrane Porin: 268, 15
- Glycerophospholipid metabolism: 219, 27
- Cofactor and Prosthetic Group Biosynthesis: 186, 189
- Nucleotide Salvage Pathway: 137, 96
- Cell Envelope Biosynthesis: 135, 65
- Alternate Carbon Metabolism: 129, 131
- Transport: 118, 182
- Inorganic Ion Transport and Metabolism: 66, 59
- Membrane Lipid Metabolism: 64, 36
- Lipopolysaccharide Biosynthesis / Recycling: 61, 52
- Transport, extracellular: 56, 45
- Oxidative Phosphorylation: 47, 71
- Arginine and proline metabolism: 43, 47
- Transport, Outer Membrane: 42, 25
- Murein Recycling: 34, 32
- Purine and Pyrimidine Biosynthesis: 24, 25
- Glycolysis / Gluconeogenesis: 24, 44
- Tyrosine, Tryptophan, and Phenylalanine Metabolism: 21, 29
- Valine, leucine, and isoleucine metabolism: 16, 22
- Citric Acid Cycle: 15, 26
- Reactions with no subsystem: 15, 17
- Threonine and Lysine Metabolism: 15, 23
- Histidine metabolism: 15, 16
- Pyruvate metabolism: 14, 23
- Cysteine Metabolism: 14, 29
- Methionine Metabolism: 14, 17
- Nitrogen metabolism: 12, 8
- Glycine and Serine Metabolism: 12, 18
- Pentose phosphate pathway: 12, 17
- Murein Biosynthesis: 12, 12
- Folate Metabolism: 9, 9
- Alanine and Aspartate Metabolism: 8, 16
- Lysine metabolism: 8, 7
- Anaplerotic Reactions: 8, 9
- 4 hydroxyphenylacetate catabolism: 7, 8
- Putative Transporters: 6, 5
- Aromatic Compounds Degradation, B Ketoadipate pathway: 5, 2
- Methylglyoxal Metabolism: 5, 10
- Carbohydrates and related molecules: 5, 2
- Fatty acid activation: 5, 1
- Starch and sucrose metabolism: 4, 4
- NAD Metabolism: 4, 2
- Tyrosine metabolism: 3, 3
- Butanoate metabolism: 3, 2
- Glycerolipid metabolism: 3, 4
- Sulfur metabolism: 3, 4
- ATP-driven transport: 3, 13
- Fatty Acid Metabolism: 3, 4
- Fructose and mannose metabolism: 3, 4
- Glutamate metabolism: 3, 4
- Glyoxylate and dicarboxylate metabolism: 3, 2
- Glycine, serine, alanine, and threonine metabolism: 3, 3
- Glyoxylate Metabolism: 3, 5
- Aromatic Acid Breakdown: 2, 3
- Fatty Acid Degradation: 2, 2
- Nucleotides: 2, 1
- Nucleotide Metabolism: 2, 2
- Phosphate and sulfur: 2, 1
- Central Metabolism: 2, 3
- Glucan Metabolism: 2, 1
- Oxidoreduction of electron transfer metabolites: 2, 14
- Biomass and maintenance functions: 2, 3
- Amino Acid Metabolism: 2, 2
- Respiration: 2, 1
- Pentose and glucuronate interconversions: 2, 2
- Xylan Metabolism: 2, 1
- Benzoate degradation: 1, 1
- Urea cycle and metabolism of amino groups: 1, 1
- Carbohydrate Metabolism: 1, 1
- Vitamins and Cofactor Biosynthesis: 1, 1
- Stickland Reaction: 1, 1
- Redox Metabolism: 1, 1
- ARG transport: 1, 1
- Glycine, serine and threonine metabolism: 1, 1
- Alternate Carbon and Nitrogen source, Amines and Polyamines Metabolism: 1, 1
- Other Amino Acid Metabolism: 1, 3
- UTP/CTP de novo Synthesis: 1, 0
- Pyrimidine catabolism: 1, 1
- Methane metabolism: 1, 2
- Wood Ljungadhl Pathway: 1, 1
- Iron uptake and metabolism: 1, 3
- Membrane bioenergetics: 1, 1
- Photosynthesis: 1, 0
- Glycolysis: 1, 0
- Glutathione metabolism: 1, 2
- Laminarine Metabolism: 1, 1
- Polyprenyl Metabolism: 1, 1
- Inositol phosphate metabolism: 1, 0
- 1 2 Propanediol Catabolism: 1, 0
- Respiratory chain: 1, 1
- Other: 1, 0
- Pyrimidine metabolism: 1, 1
- Nitrite metabolism: 1, 1
- ORN transport: 1, 4
- TCA cycle: 1, 1
- Vitamin B6 metabolism: 1, 1
- Raffinose Metabolism: 1, 2
- Alternate Carbon source: 1, 1
- PEP-dependent transporter: 1, 5
- Secondary transporters: 1, 1
- SUCC transport: 1, 1
- FUM transport: 1, 1
- Cofactor and Prosthetic Group Metabolism: 1, 4
- Thiamine metabolism: 1, 1
- Tryptophan metabolism: 1, 6
- Transport, ABC system: 1, 5

Biomass reaction Biomass reaction: 0.000215957 10-Formyltetrahydrofolate + 0.497466 L-Alanine + 0.000215957 S-Adenosyl-L-methionine + 0.286451 L-Arginine + 0.233442 L-Asparagine + 0.233442 L-Aspartate + 52.4155 ATP + 0.00504062 Calcium + 0.00504062 Chloride + 0.000557809 Coenzyme A + 9.68419e-05 Co2+ + 0.129292 CTP + 0.000686609 Cu2+ + 0.0886878 L-Cysteine + 0.0253397 DATP + 0.0261638 DCTP + 0.0261638 DGTP + 0.0253397 DTTP + 0.000215957 Flavin adenine dinucleotide oxidized + 0.00650293 Fe2+ + 0.00756142 Fe3+ + 0.254849 L-Glutamine + 0.254849 L-Glutamate + 0.59329 Glycine + 0.208303 GTP + 47.0666 H2O + 0.0917461 L-Histidine + 0.281354 L-Isoleucine + 0.189029 Potassium + 0.436303 L-Leucine + 0.332324 L-Lysine + 0.148832 L-Methionine + 0.00840103 Magnesium + 0.000215957 5,10-Methylenetetrahydrofolate + 0.000669178 Mn2+ + 9.68419e-05 Menaquinol 8 + 0.00177318 Nicotinamide adenine dinucleotide + 0.000432883 Nicotinamide adenine dinucleotide phosphate + 0.179414 L-Phenylalanine + 0.214074 L-Proline + 0.000215957 Pyridoxal 5'-phosphate + 0.000215957 Riboflavin + 0.208977 L-Serine + 0.004201 Sulfate + 0.000215957 5,6,7,8-Tetrahydrofolate + 0.000215957 Thiamine diphosphate + 0.245675 L-Threonine + 0.0550478 L-Tryptophan + 0.133541 L-Tyrosine + 0.0968419 Undecaprenyl-diphospho-N-acetylmuramoyl-(N-acetylglucosamine)-L-ala-D-glu-meso-2,6-diaminopimeloyl-D-ala-D-ala + 0.139553 UTP + 0.409798 L-Valine + 0.000330231 Zinc => 52.2462 ADP + 52.2462 H+ + 52.242 Phosphate + 0.749462 Diphosphate